Protein lipoylation via endogenous pathway in Neisseria lactamica

Class: Protein modification. Proteins placed by automatic annotation (unreviewed entries).

Sub-pathway: protein N(6)-(lipoyl)lysine from octanoyl-[acyl-carrier-protein]
Step 1 of 2: lipoyl(octanoyl) transferase (EC 2.3.1.181). Genes: lipB (NCTC10616_00731, A0A378VLV1)
  octanoyl-[ACP] + L-lysyl-[protein] = N(6)-octanoyl-L-lysyl-[protein] + holo-[ACP] + H(+) [RHEA:17665]
Step 2 of 2: lipoyl synthase (EC 2.8.1.8). Genes: lipA (NCTC10616_00730, A0A1V0DUW2)
  [[Fe-S] cluster scaffold protein carrying a second [4Fe-4S](2+) cluster] + N(6)-octanoyl-L-lysyl-[protein] + 2 oxidized [2Fe-2S]-[ferredoxin] + 2 S-adenosyl-L-methionine + 4 H(+) = [[Fe-S] cluster scaffold protein] + N(6)-[(R)-dihydrolipoyl]-L-lysyl-[protein] + 4 Fe(3+) + 2 hydrogen sulfide + 2 5'-deoxyadenosine + 2 L-methionine + 2 reduced [2Fe-2S]-[ferredoxin] [RHEA:16585]
